# Vesicle trafficking > multi-pathway trafficking regulation > clathrin coated vesicle (CCV) machinery > AP-1 trans-Golgi network cargo adaptor complex > large subunit gamma (AP1G)

Organism: Chenopodium quinoa
Source: MapMan bin assignment (MapMan store resource 546)

Genes assigned to this bin (2):
- aur62005349-ra
- aur62014001-ra

Identifier: 22.5.1.2.1
Parent bin: Vesicle trafficking > multi-pathway trafficking regulation > clathrin coated vesicle (CCV) machinery > AP-1 trans-Golgi network cargo adaptor complex
